CTP biosynthesis via de novo pathway in Calycomorphotria hydatis

Class: Pyrimidine metabolism. Proteins placed by automatic annotation (unreviewed entries).

Sub-pathway: UDP from UMP (UMPK route)
Step 1 of 1: UMP kinase (EC 2.7.4.22). Genes: pyrH (V22_04370, A0A517T4B9)
  UMP + ATP = UDP + ADP [RHEA:24400]

Sub-pathway: CTP from UDP
Step 2 of 2: CTP synthase (glutamine hydrolyzing) (EC 6.3.4.2). Genes: pyrG (V22_11230, A0A517T690)
  UTP + L-glutamine + ATP + H2O = CTP + L-glutamate + ADP + phosphate + 2 H(+) [RHEA:26426]
  L-glutamine + H2O = L-glutamate + NH4(+) [RHEA:15889]
  UTP + NH4(+) + ATP = CTP + ADP + phosphate + 2 H(+) [RHEA:16597]
